Isopentenyl diphosphate biosynthesis via mevalonate pathway in Trypanosoma cruzi

Class: Isoprenoid biosynthesis. Proteins placed by automatic annotation (unreviewed entries).

Other members. Genes: G4WJV3, G4WJW2, I3QEA3, I3QEA6, I3QEB0, I3QEB2, I3QEB5, I3QEB7, I3QEC0, I3QEC4, I3QEC7, MK (A0A3G2STY5)
